Menaquinone biosynthesis in Turicimonas muris YL45

Genome GCF_016696765.1 (Betaproteobacteria); 7 of 12 orthologous groups present.

- MenH, 2-succinyl-6-hydroxy-2,4-cyclohexadiene-1-carboxylate synthase (COG0596; EC 4.2.99.20): I5Q81_RS05965 (WP_066594507.1, 298 aa)
- MenE/FadK, O-succinylbenzoic acid-CoA ligase (COG0318; EC 6.2.1.26): I5Q81_RS06815 (WP_236578403.1, 419 aa), I5Q81_RS08285 (WP_066595262.1, 565 aa)
- MenB, 1,4-dihydroxy-2-naphthoyl-CoA synthase (COG0447; EC 4.1.3.36): I5Q81_RS06810 (WP_066594776.1, 284 aa)
- FadM, 1,4-dihydroxy-2-naphthoyl-CoA hydrolase (COG0824; EC 3.1.2.28): I5Q81_RS07565 (WP_066595012.1, 135 aa), I5Q81_RS08705 (WP_066595399.1, 154 aa)
- MenA, 1,4-dihydroxy-2-naphthoate polyprenyltransferase (COG1575; EC 2.5.1.74): I5Q81_RS06395 (WP_084081553.1, 319 aa)
- Add, 6-amino-6-deoxyfutalosine deaminase (COG1816; EC 3.5.4.40): I5Q81_RS08150 (WP_066595216.1, 366 aa)
- MtnN, Futalosine hydrolase (COG0775; EC 3.2.2.26): I5Q81_RS01190 (WP_066592637.1, 230 aa)
Not found in this genome: MenF (COG1169), MenD (COG1165), MenC (COG1441), MqnA (COG1427), MqnD (COG2107)
